MapMan bin: Cellular respiration > oxidative phosphorylation > NADH dehydrogenase complex > non-core modules > alpha subcomplex > component NDUFA7
Species: Solanum lycopersicum
Database: MapMan bin assignment (PLAZA 5.0)
Identifier: 2.4.1.4.1.6
Parent bin: Cellular respiration > oxidative phosphorylation > NADH dehydrogenase complex > non-core modules > alpha subcomplex

Genes assigned to this bin (2):
- LOC101258809 (uncharacterized LOC101258809)
- Solyc10g082064.1
